Glycolysis in Halanaeroarchaeum sulfurireducens

Class: Carbohydrate degradation. Proteins placed by automatic annotation (unreviewed entries).

Sub-pathway: D-glyceraldehyde 3-phosphate and glycerone phosphate from D-glucose
Step 2 of 4: glucose-6-phosphate isomerase (EC 5.3.1.9). Genes: pgi (HLASF_0179, A0A0F7P6C4)
  alpha-D-glucose 6-phosphate = beta-D-fructose 6-phosphate [RHEA:11816]

Sub-pathway: D-glyceraldehyde 3-phosphate from glycerone phosphate
Step 1 of 1: triose-phosphate isomerase (EC 5.3.1.1). Genes: tpiA (HLASF_1552, A0A0F7PA52)
  D-glyceraldehyde 3-phosphate = dihydroxyacetone phosphate [RHEA:18585]

Sub-pathway: pyruvate from D-glyceraldehyde 3-phosphate
Step 1 of 5: glyceraldehyde-3-phosphate dehydrogenase (phosphorylating) (EC 1.2.1.12); glyceraldehyde-3-phosphate dehydrogenase (NAD(P)(+)) (phosphorylating) (EC 1.2.1.59). Genes: gapB (HLASF_0350, A0A0F7P6R0)
  D-glyceraldehyde 3-phosphate + phosphate + NAD(+) = (2R)-3-phospho-glyceroyl phosphate + NADH + H(+) [RHEA:10300]
  D-glyceraldehyde 3-phosphate + phosphate + NADP(+) = (2R)-3-phospho-glyceroyl phosphate + NADPH + H(+) [RHEA:10296]
Step 2 of 5: phosphoglycerate kinase (EC 2.7.2.3). Genes: pgk (HLASF_1630, A0A0F7PBN9)
  (2R)-3-phosphoglycerate + ATP = (2R)-3-phospho-glyceroyl phosphate + ADP [RHEA:14801]
Step 3 of 5: phosphoglycerate mutase (2,3-diphosphoglycerate-dependent) (EC 5.4.2.11); phosphoglycerate mutase (2,3-diphosphoglycerate-independent) (EC 5.4.2.12). Genes: gpmI (HLASF_1926, A0A0F7PCH4)
  (2R)-2-phosphoglycerate = (2R)-3-phosphoglycerate [RHEA:15901]
Step 4 of 5: phosphopyruvate hydratase (EC 4.2.1.11). Genes: eno (HLASF_1455, A0A0F7PF32)
  (2R)-2-phosphoglycerate = phosphoenolpyruvate + H2O [RHEA:10164]
Step 5 of 5: pyruvate kinase (EC 2.7.1.40). Genes: pykF (HLASF_0639, A0A0F7PAB2)
  pyruvate + ATP = phosphoenolpyruvate + ADP + H(+) [RHEA:18157]
